Organism: Gallionella capsiferriformans ES-2. Proteins placed by automatic annotation (unreviewed entries).

Sub-pathway: pyridoxine 5'-phosphate from D-erythrose 4-phosphate
Step 3 of 5: phosphoserine transaminase (EC 2.6.1.52). Genes: serC (Galf_1137, D9SF68)
  O-phospho-L-serine + 2-oxoglutarate = 3-phosphooxypyruvate + L-glutamate [RHEA:14329]
  4-(phosphooxy)-L-threonine + 2-oxoglutarate = (R)-3-hydroxy-2-oxo-4-phosphooxybutanoate + L-glutamate [RHEA:16573]
Step 4 of 5: 4-hydroxythreonine-4-phosphate dehydrogenase (EC 1.1.1.262). Genes: pdxA (Galf_0147, D9SID5)
  4-(phosphooxy)-L-threonine + NAD(+) = 3-amino-2-oxopropyl phosphate + CO2 + NADH [RHEA:32275]
Step 5 of 5: pyridoxine 5'-phosphate synthase (EC 2.6.99.2). Genes: pdxJ (Galf_1195, D9SFC6)
  3-amino-2-oxopropyl phosphate + 1-deoxy-D-xylulose 5-phosphate = pyridoxine 5'-phosphate + phosphate + 2 H2O + H(+) [RHEA:15265]

Pathway: pyridoxine 5'-phosphate biosynthesis (cofactor biosynthesis) in Gallionella capsiferriformans ES-2.
